Organism: Sphaerimonospora thailandensis. Proteins placed by automatic annotation (unreviewed entries).

Sub-pathway: phenylpyruvate from prephenate
Step 1 of 1: prephenate dehydratase (EC 4.2.1.51). Genes: pheA (Mth01_54720, A0A8J3W1D6)
  prephenate + H(+) = 3-phenylpyruvate + CO2 + H2O [RHEA:21648]

Pathway: L-phenylalanine biosynthesis (amino-acid biosynthesis) in Sphaerimonospora thailandensis.
